A KEGG organism pathway
Organism: Battus philenor (pipe-vine swallowtail) (Eukaryotes > Animals > Insects > Lepidoptera)
Derived from the reference map by orthology, which does not show that the pathway is active here.

Reaction sequence 1:
1. Palmitoyl-CoA => 3-Dehydrosphinganine. Palmitoyl-CoA + L-Serine <=> 3-Dehydrosphinganine + CoA + CO2 (R01281, EC 2.3.1.50). Catalysed by serine palmitoyltransferase: Spt-I (137919268), lace (137932981).
2. 3-Dehydrosphinganine => Sphinganine. Sphinganine + NADP+ <=> 3-Dehydrosphinganine + NADPH + H+ (R02978, EC 1.1.1.102). Catalysed by 3-dehydrosphinganine reductase: Kdsr (137918342).
3. Sphinganine => Dihydroceramide. Acyl-CoA + Sphinganine <=> CoA + Dihydroceramide (R06517, EC 2.3.1.291). Catalysed by sphingoid base N-palmitoyltransferase: 137924145, 137924241.
4. Dihydroceramide => N-Acylsphingosine. Dihydroceramide + 2 Ferrocytochrome b5 + Oxygen + 2 H+ <=> N-Acylsphingosine + 2 Ferricytochrome b5 + 2 H2O (R06519, EC 1.14.19.17). Catalysed by sphingolipid 4-desaturase/C4-monooxygenase: ifc (137922629).
5. N-Acylsphingosine => Sphingosine. N-Acylsphingosine + H2O <=> Fatty acid + Sphingosine (R01494, EC 3.5.1.23). Catalysed by alkaline ceramidase: bwa (137926900); neutral ceramidase: CDase (137932630), 137932775.

Further reactions:
  Dihydroceramide => Sphinganine. Dihydroceramide + H2O <=> Fatty acid + Sphinganine (R06518, EC 3.5.1.23). Catalysed by neutral ceramidase: CDase, 137932775.
  Phytoceramide => Phytosphingosine. Phytoceramide + H2O <=> Fatty acid + Phytosphingosine (R06528, EC 3.5.1.23). Catalysed by neutral ceramidase: CDase, 137932775.
  N-Acylsphingosine <=> Sphingomyelin. N-Acylsphingosine + Phosphatidylcholine <=> Sphingomyelin + 1,2-Diacyl-sn-glycerol (R08969, EC 2.7.8.27). Catalysed by sphingomyelin synthase / ceramide phosphoethanolamine synthase / phosphatidylethanolamine phospholipase C: 137929023.
  N-Acylsphingosine => Ceramide phosphoethanolamine. Phosphatidylethanolamine + N-Acylsphingosine <=> Ceramide phosphoethanolamine + 1,2-Diacyl-sn-glycerol (R13541, EC 2.7.8.48). Catalysed by sphingomyelin synthase / ceramide phosphoethanolamine synthase / phosphatidylethanolamine phospholipase C: 137929023.
  Sphingosine => N-Acylsphingosine. Acyl-CoA + Sphingosine <=> CoA + N-Acylsphingosine (R01496, EC 2.3.1.291). Catalysed by sphingoid base N-palmitoyltransferase: 137924145, 137924241.

This pathway is Sphingolipid metabolism - Battus philenor (pipe-vine swallowtail).
KEGG pathway bphi00600
Class: Metabolism > Lipid metabolism

Modules complete in this genome:
  Sphingosine biosynthesis (M00099)
  Sphingosine degradation (M00100)
  Ceramide biosynthesis (M00094)
